# Nucleotide excision repair - Pseudomonas veronii
KEGG pathway pvr03420
Organism: Pseudomonas veronii (Prokaryotes > Bacteria > other Gammaproteobacteria > Pseudomonas)
Genes are placed on KEGG's reference pathway by orthology. The organism may not use every step.
Class: Genetic Information Processing > Replication and repair

Nucleotide excision repair (NER) is a mechanism to recognize and repair bulky DNA damage caused by compounds, environmental carcinogens, and exposure to UV-light. In humans hereditary defects in the NER pathway are linked to at least three diseases: xeroderma pigmentosum (XP), Cockayne syndrome (CS), and trichothiodystrophy (TTD). The repair of damaged DNA involves at least 30 polypeptides within two different sub-pathways of NER known as transcription-coupled repair (TCR-NER) and global genome repair (GGR-NER). TCR refers to the expedited repair of lesions located in the actively transcribed strand of genes by RNA polymerase II (RNAP II). In GGR-NER the first step of damage recognition involves XPC-hHR23B complex together with XPE complex (in prokaryotes, uvrAB complex). The following steps of GGR-NER and TCR-NER are similar.

## Genes
PverR02_07975: transcription-repair coupling factor [K03723; EC 5.6.2.4]
PverR02_18350: excinuclease ABC subunit A [K03701]
PverR02_28195: excinuclease ABC subunit A [K03701]
PverR02_21635: excinuclease ABC subunit B [K03702]
PverR02_10990: excinuclease ABC subunit C [K03703]
PverR02_31100: DNA helicase II [K03657; EC 5.6.2.4]
PverR02_00435: DNA polymerase I [K02335; EC 2.7.7.7]
PverR02_23310: DNA ligase (NAD(+)) LigA [K01972; EC 6.5.1.2]
PverR02_29285: DNA ligase B [K01972; EC 6.5.1.2]
PverR02_14960: ATP-dependent DNA helicase [K10844; EC 5.6.2.3]
